Tyrosine, Tryptophan, and Phenylalanine Metabolism in Thermoanaerobacter italicus Ab9
Subsystem of EMBL GEMs Thermoanaerobacter italicus Ab9, a genome-scale metabolic model of Thermoanaerobacter italicus Ab9. It holds 21 reactions and 27 genes.
The model file names no subsystems; reactions are grouped by the subsystem or pathway that their identifiers have in BiGG, VMH, KEGG or MetaCyc, so a group may be only a fragment of its pathway.

1. 3-deoxy-D-arabino-heptulosonate 7-phosphate synthetase, EC 2.5.1.54
   D-Erythrose 4-phosphate + H2O + Phosphoenolpyruvate => 2-Dehydro-3-deoxy-D-arabino-heptonate 7-phosphate + Phosphate  (cytosol)
   Genes: WP_012995047.1

2. 3-dehydroquinate synthase, EC 4.2.3.4
   2-Dehydro-3-deoxy-D-arabino-heptonate 7-phosphate => 3-Dehydroquinate + Phosphate  (cytosol)
   Genes: WP_012995045.1

3. 3-dehydroquinate dehydratase, irreversible, EC 4.2.1.10
   3-Dehydroquinate => 3-Dehydroshikimate + H2O  (cytosol)
   Genes: WP_012995139.1

4. Shikimate dehydrogenase, EC 1.1.1.282
   3-Dehydroshikimate + H+ + NADPH <=> NADP+ + Shikimate  (cytosol)
   Genes: WP_012995121.1

5. Shikimate kinase, EC 2.7.1.71
   ATP + Shikimate => ADP + H+ + Shikimate 5-phosphate  (cytosol)
   Genes: WP_012995135.1

6. 3-phosphoshikimate 1-carboxyvinyltransferase, EC 2.5.1.19
   Phosphoenolpyruvate + Shikimate 5-phosphate <=> 5-O-(1-Carboxyvinyl)-3-phosphoshikimate + Phosphate  (cytosol)
   Genes: WP_012995049.1

7. Chorismate synthase, EC 4.2.3.5
   5-O-(1-Carboxyvinyl)-3-phosphoshikimate => Chorismate + Phosphate  (cytosol)
   Genes: WP_012995509.1

8. Anthranilate synthase, EC 4.1.3.27
   Chorismate + L-Glutamine => Anthranilate + L-Glutamate + H+ + Pyruvate  (cytosol)
   Genes: WP_012995421.1 or (WP_012995421.1 and WP_012995422.1)

9. Anthranilate phosphoribosyltransferase, EC 2.4.2.18
   Anthranilate + 5-Phospho-alpha-D-ribose 1-diphosphate => Diphosphate + N-(5-Phospho-D-ribosyl)anthranilate  (cytosol)
   Genes: WP_012995420.1 or WP_012995421.1

10. Phosphoribosylanthranilate isomerase (irreversible), EC 5.3.1.24
   N-(5-Phospho-D-ribosyl)anthranilate => 1-(2-Carboxyphenylamino)-1-deoxy-D-ribulose 5-phosphate  (cytosol)
   Genes: WP_012995418.1

11. Indole-3-glycerol-phosphate synthase, EC 4.1.1.48
   1-(2-Carboxyphenylamino)-1-deoxy-D-ribulose 5-phosphate + H+ => C'-(3-Indolyl)-glycerol 3-phosphate + CO2 + H2O  (cytosol)
   Genes: WP_012995419.1

12. Tryptophan synthase (indoleglycerol phosphate), EC 4.2.1.20
   C'-(3-Indolyl)-glycerol 3-phosphate + L-Serine => Glyceraldehyde 3-phosphate + H2O + L-Tryptophan  (cytosol)
   Genes: WP_012995416.1 and WP_012995417.1

13. Tryptophan synthase (indoleglycerol phosphate), EC 4.2.1.20
   C'-(3-Indolyl)-glycerol 3-phosphate => Glyceraldehyde 3-phosphate + Indole  (cytosol)
   Genes: WP_012995416.1

14. Tryptophan synthase (indole), EC 4.2.1.20
   Indole + L-Serine => H2O + L-Tryptophan  (cytosol)
   Genes: WP_012995417.1

15. Phenylalanine transaminase, EC 2.6.1.9
   2-Oxoglutarate + L-Phenylalanine <=> L-Glutamate + Phenylpyruvate  (cytosol)
   Genes: WP_012994365.1 or WP_012994871.1 or WP_012995221.1 or WP_012995773.1 or WP_012995775.1

16. Tyrosine transaminase, EC 2.6.1.1, 2.6.1.5, 2.6.1.57
   2-Oxoglutarate + L-Tyrosine <=> 3-(4-Hydroxyphenyl)pyruvate + L-Glutamate  (cytosol)
   Genes: WP_012994365.1 or WP_012994871.1 or WP_012995221.1 or WP_012995773.1 or WP_012995775.1

17. Indolepyruvate ferredoxin oxidoreductase (hydroxyphenylpyvurate)
   3-(4-Hydroxyphenyl)pyruvate + CoA + Ferredoxin (oxidized form 4:2) <=> CO2 + H+ + 4 Hydroxyphenylacetyl CoA C29H42N7O18P3S + Ferredoxin (reduced form 4:2)  (cytosol)
   Genes: WP_012995858.1 and WP_012995859.1 and WP_012995860.1 and WP_012995861.1

18. Indolepyruvate ferredoxin oxidoreductase (phenylpyvurate)
   CoA + Phenylpyruvate + Ferredoxin (oxidized form 4:2) <=> CO2 + H+ + Phenylacetyl-CoA + Ferredoxin (reduced form 4:2)  (cytosol)
   Genes: WP_012995858.1 and WP_012995859.1 and WP_012995860.1 and WP_012995861.1

19. Chorismate mutase, EC 5.4.99.5
   Chorismate => Prephenate  (cytosol)
   Genes: WP_012995046.1 or WP_012995047.1 or WP_012995204.1 or WP_012996171.1

20. Prephenate dehydrogenase, EC 1.3.1.12
   NAD+ + Prephenate => 3-(4-Hydroxyphenyl)pyruvate + CO2 + NADH  (cytosol)
   Genes: WP_012995048.1

21. Prephenate dehydratase, EC 4.2.1.91
   H+ + Prephenate => CO2 + H2O + Phenylpyruvate  (cytosol)
   Genes: WP_012995046.1